Organism: Kluyvera georgiana ATCC 51603. Proteins placed by automatic annotation (unreviewed entries).

Sub-pathway: NH(3) and pyruvate from D-alanine
Step 1 of 1. Genes: dadA (M989_01990, A0A1B7JZV1)
  a D-alpha-amino acid + A + H2O = a 2-oxocarboxylate + AH2 + NH4(+) [RHEA:18125]

Pathway: D-alanine degradation (amino-acid degradation) in Kluyvera georgiana ATCC 51603.
